Organism: Oropetium thomaeum
Source: MapMan bin assignment (PLAZA 5.0)

Genes assigned to this bin (1):
- Ot_Chr1_g09359

MapMan bin: Lipid metabolism > glycerolipid biosynthesis > phosphatidate > plastidial phosphatidate biosynthesis > lysophosphatidate acyltransferase (ATS2)
Identifier: 5.2.1.1.3
Parent bin: Lipid metabolism > glycerolipid biosynthesis > phosphatidate > plastidial phosphatidate biosynthesis
